MapMan bin: Protein translocation > endoplasmic reticulum > co-translational insertion system > SRP (signal recognition particle) receptor complex
Species: Chara braunii
Database: MapMan bin assignment (PLAZA 5.0)
Identifier: 23.3.1.2
Parent bin: Protein translocation > endoplasmic reticulum > co-translational insertion system
Child terms with annotated genes: Protein translocation > endoplasmic reticulum > co-translational insertion system > SRP (signal recognition particle) receptor complex > component SR-alpha (1); Protein translocation > endoplasmic reticulum > co-translational insertion system > SRP (signal recognition particle) receptor complex > component SR-beta (1)

Protein translocation > endoplasmic reticulum > co-translational insertion system > SRP (signal recognition particle) receptor complex > component SR-alpha (1):
CBR_g18888

Protein translocation > endoplasmic reticulum > co-translational insertion system > SRP (signal recognition particle) receptor complex > component SR-beta (1):
CBR_g6524
